MapMan bin: Cell wall organisation > sporopollenin > biosynthesis
Species: Carica papaya
Database: MapMan bin assignment (PLAZA 5.0)
Identifier: 21.8.1
Parent bin: Cell wall organisation > sporopollenin
Child terms with annotated genes: Cell wall organisation > sporopollenin > biosynthesis > transcriptional regulator (MS1) (1); Cell wall organisation > sporopollenin > biosynthesis > transcriptional key regulator (MS188) (1); Cell wall organisation > sporopollenin > biosynthesis > acyl-CoA synthetase (ACS5) (1); Cell wall organisation > sporopollenin > biosynthesis > fatty acyl-CoA reductase (MS2) (1); Cell wall organisation > sporopollenin > biosynthesis > hydroxyalkyl alpha-pyrone synthase (2); Cell wall organisation > sporopollenin > biosynthesis > tetraketide alpha-pyrone reductase (TKPR) (1); Cell wall organisation > sporopollenin > biosynthesis > long-chain fatty acid hydroxylase (1)

Cell wall organisation > sporopollenin > biosynthesis > transcriptional regulator (MS1) (1):
- Cpa.g.sc2.119

Cell wall organisation > sporopollenin > biosynthesis > transcriptional key regulator (MS188) (1):
- Cpa.g.sc12.83

Cell wall organisation > sporopollenin > biosynthesis > acyl-CoA synthetase (ACS5) (1):
Cpa.g.sc43.68

Cell wall organisation > sporopollenin > biosynthesis > fatty acyl-CoA reductase (MS2) (1):
Cpa.g.sc85.29

Cell wall organisation > sporopollenin > biosynthesis > hydroxyalkyl alpha-pyrone synthase (2):
- Cpa.g.sc101.53
- Cpa.g.sc37.200

Cell wall organisation > sporopollenin > biosynthesis > tetraketide alpha-pyrone reductase (TKPR) (1):
- Cpa.g.sc1.177

Cell wall organisation > sporopollenin > biosynthesis > long-chain fatty acid hydroxylase (1):
Cpa.g.sc350.7
